One subsystem of EMBL GEMs Chitinophaga rupis DSM 21039, a genome-scale metabolic model of Chitinophaga rupis DSM 21039: 5 reactions and 12 genes.
The model file names no subsystems; reactions are grouped by the subsystem or pathway that their identifiers have in BiGG, VMH, KEGG or MetaCyc, so a group may be only a fragment of its pathway.

- FAD + Glycerol 3-phosphate → Dihydroxyacetone phosphate + FADH2 in the cytosol. Glycerol-3-phosphate dehydrogenase (FAD) (EC 1.1.99.5), encoded by WP_089919055.1.
- Butanoyl-CoA ⇌ Isobutyryl-CoA in the cytosol. Isobutyryl-CoA mutase (EC 5.4.99.13), encoded by WP_089906509.1 and WP_089914861.1.
- Myo-Inositol + NAD+ → H+ + NADH + 2-Inosose in the cytosol. Inositol 2-dehydrogenase (EC 1.1.1.18), encoded by WP_089906362.1 or WP_089906915.1 or WP_089919276.1 or WP_089920482.1.
- Acetoacetate + Succinyl-CoA → Acetoacetyl-CoA + Succinate in the cytosol. 3-oxoacid CoA-transferase (Succinyl-CoA: acetoacetate) (EC 2.8.3.5), encoded by WP_089917810.1 or (WP_089917810.1 and WP_089917813.1).
- Menaquinone 8 [cytosol] + Succinate [cytosol] + 2 H+ [periplasm] → Fumarate [cytosol] + 2 H+ [cytosol] + Menaquinol 8 [cytosol]. Fumarate reductase / succinate dehydrogenase (irreversible) (periplasmic, membrane potential dissipating), encoded by WP_089921021.1 and WP_089921022.1 and WP_089921024.1.

Subsystem: Central Metabolism